AGORA2 Fulvimarina pelagi HTCC2506: Lysine metabolism
Organism: Fulvimarina pelagi HTCC2506
12 reactions and 5 genes.

- L-2-Amino-6-oxopimelate => H2O + H+ + 2,3,4,5-Tetrahydrodipicolinate in the cytosol. L-2-Amino-6-oxopimelate conversion to 2,3,4,5-Tetrahydrodipicolinate (spontaneous), no gene assigned.
- H2O + Succinyl-CoA + 2,3,4,5-Tetrahydrodipicolinate => CoA + N-Succinyl-2-L-amino-6-oxoheptanedioate in the cytosol. tetrahydrodipicolinate succinylase (EC 2.3.1.117), encoded by FP2506_RS11885.
- L-pipecolic acid + O2 => Hydrogen peroxide + H+ + 1-piperideine-6-carboxylate in the cytosol. L-pipecolate oxidase (1.5.3.7), encoded by FP2506_RS00405.
- H2O + N-Succinyl-LL-2,6-diaminoheptanedioate => LL-2,6-Diaminoheptanedioate + Succinate in the cytosol. succinyl-diaminopimelate desuccinylase (EC 3.5.1.18), encoded by FP2506_RS11870.
- LL-2,6-Diaminoheptanedioate <=> meso-2,6-Diaminoheptanedioate in the cytosol. diaminopimelate epimerase (EC 5.1.1.7), encoded by FP2506_RS09285.
- meso-2,6-Diaminoheptanedioate + H+ => CO2 + L-lysine in the cytosol. diaminopimelate decarboxylase (EC 4.1.1.20), encoded by FP2506_RS16475.
- H+ + L-lysine => 1,5-Diaminopentane + CO2 in the cytosol. lysine decarboxylase (EC 4.1.1.18), no gene assigned.
- 1,5-Diaminopentane + 2-Oxoglutarate => L-glutamate + H2O + H+ + Piperideine in the cytosol. Cadaverine aminotranferase, no gene assigned.
- 5-Aminopentanoate + 2-Oxoglutarate <=> L-glutamate + 5-Oxopentanoate in the cytosol. 5-aminopentanoate:2-oxoglutarate aminotransferase (EC 2.6.1.48), no gene assigned.
- H2O + NAD+ + 5-Oxopentanoate <=> Glutarate + 2 H+ + NADH in the cytosol. glutarate-semialdehyde:NAD+ oxidoreductase (EC 1.2.1.20), no gene assigned.
- ATP + CoA + Glutarate => ADP + glutaryl-CoA(5-) + phosphate in the cytosol. glutaryl-CoA synthetase (EC 6.2.1.6), no gene assigned.
- 2 H2O + NAD+ + Piperideine => 5-Aminopentanoate + H+ + NADH in the cytosol. Piperideine dehydrogenase (EC 1.5.1), no gene assigned.

Genes: FP2506_RS16475, FP2506_RS09285, FP2506_RS00405, FP2506_RS11870, FP2506_RS11885